Pathway: Metabolism of xenobiotics by cytochrome P450 - Nomascus leucogenys (northern white-cheeked gibbon)
KEGG pathway nle00980
Organism: Nomascus leucogenys (northern white-cheeked gibbon) (Eukaryotes > Animals > Mammals > Primates)
Projected from a reference pathway through KEGG orthologs, so not all of it need apply to this organism.
Class: Metabolism > Xenobiotics biodegradation and metabolism

Reactions
  Naphthalene => (1S,2R)-Naphthalene 1,2-oxide + (1R,2S)-Naphthalene 1,2-oxide. Naphthalene + NADPH + Oxygen + H+ <=> (1R,2S)-Naphthalene 1,2-oxide + NADP+ + H2O (R07000, EC 1.14.14.1, 1.14.14.-). Catalysed by cytochrome P450 family 1 subfamily A1: CYP1A1 (100585507); cytochrome P450 family 1 subfamily A2: CYP1A2 (100586622); cytochrome P450 family 2 subfamily E1: CYP2E1 (100594173); cytochrome P450 family 2 subfamily F: 105737754; cytochrome P450 family 2 subfamily S1: 100582281; cytochrome P450 family 3 subfamily A4: 100593175; cytochrome P450 family 2 subfamily B6: CYP2B6 (101179527).
  (1R,2S)-Naphthalene 1,2-oxide => (1R)-Hydroxy-(2R)-glutathionyl-1,2-dihydronaphthalene. (1R,2S)-Naphthalene 1,2-oxide + Glutathione <=> (1R)-Hydroxy-(2R)-glutathionyl-1,2-dihydronaphthalene (R07002, EC 2.5.1.18). Catalysed by glutathione S-transferase: 100582253, GSTA4 (100583420), 100583601, 100583757, 100584083, 100584415, GSTM4 (100586279), GSTM2 (100587060), GSTM1 (100587851), GSTM3 (100588847), 100589494, 100590747, MGST3 (100593636), MGST2 (100597491), MGST1 (100603656), GSTO1 (100604706), GSTO2 (100606364), 100606903, GSTM5 (115830401), 115835864; prostaglandin-H2 D-isomerase / glutathione transferase: HPGDS (100598180); glutathione S-transferase kappa 1: GSTK1 (100600062); glutathione S-transferase P: 100580544.
  (1R,2S)-Naphthalene 1,2-oxide => 1,2-Dihydronaphthalene-1,2-diol. (1R,2S)-Naphthalene 1,2-oxide + H2O <=> 1,2-Dihydronaphthalene-1,2-diol (R07013, EC 3.3.2.9). Catalysed by microsomal epoxide hydrolase: EPHX1 (100592261).
  1,2-Dihydronaphthalene-1,2-diol => Naphthalene-1,2-diol. 1,2-Dihydronaphthalene-1,2-diol + NADP+ <=> Naphthalene-1,2-diol + NADPH + H+ (R07015, EC 1.3.1.20). Catalysed by dihydrodiol dehydrogenase / D-xylose 1-dehydrogenase (NADP): DHDH (100591778); 20alpha/3alpha-hydroxysteroid dehydrogenase / dihydrodiol dehydrogenase: 100605934.
  (1S,2R)-Naphthalene 1,2-oxide => (1R)-Glutathionyl-(2R)-hydroxy-1,2-dihydronaphthalene. (1S,2R)-Naphthalene 1,2-oxide + Glutathione <=> (1R)-Glutathionyl-(2R)-hydroxy-1,2-dihydronaphthalene (R07003, EC 2.5.1.18). Catalysed by glutathione S-transferase: 100582253, GSTA4, 100583601, 100583757, 100584083, 100584415, GSTM4, GSTM2, GSTM1, GSTM3, 100589494, 100590747, MGST3, MGST2, MGST1, GSTO1, GSTO2, 100606903, GSTM5, 115835864; prostaglandin-H2 D-isomerase / glutathione transferase: HPGDS; glutathione S-transferase kappa 1: GSTK1; glutathione S-transferase P: 100580544.
  (1S,2R)-Naphthalene 1,2-oxide => (1S)-Hydroxy-(2S)-glutathionyl-1,2-dihydronaphthalene. (1S,2R)-Naphthalene 1,2-oxide + Glutathione <=> (1S)-Hydroxy-(2S)-glutathionyl-1,2-dihydronaphthalene (R07004, EC 2.5.1.18). Catalysed by glutathione S-transferase: 100582253, GSTA4, 100583601, 100583757, 100584083, 100584415, GSTM4, GSTM2, GSTM1, GSTM3, 100589494, 100590747, MGST3, MGST2, MGST1, GSTO1, GSTO2, 100606903, GSTM5, 115835864; prostaglandin-H2 D-isomerase / glutathione transferase: HPGDS; glutathione S-transferase kappa 1: GSTK1; glutathione S-transferase P: 100580544.
  (1S,2R)-Naphthalene 1,2-oxide => 1,2-Dihydronaphthalene-1,2-diol. (1S,2R)-Naphthalene 1,2-oxide + H2O <=> 1,2-Dihydronaphthalene-1,2-diol (R07014, EC 3.3.2.9). Catalysed by microsomal epoxide hydrolase: EPHX1.
  Naphthalene => (1S,2R)-Naphthalene 1,2-oxide + (1R,2S)-Naphthalene 1,2-oxide. Naphthalene + NADPH + Oxygen + H+ <=> (1S,2R)-Naphthalene 1,2-oxide + NADP+ + H2O (R07001, EC 1.14.14.1, 1.14.14.-). Catalysed by cytochrome P450 family 1 subfamily A1: CYP1A1; cytochrome P450 family 1 subfamily A2: CYP1A2; cytochrome P450 family 2 subfamily E1: CYP2E1; cytochrome P450 family 2 subfamily F: 105737754; cytochrome P450 family 2 subfamily S1: 100582281; cytochrome P450 family 3 subfamily A4: 100593175.
  1-Nitronaphthalene => 1-Nitronaphthalene-5,6-oxide + 1-Nitronaphthalene-7,8-oxide. 1-Nitronaphthalene + NADPH + Oxygen + H+ <=> 1-Nitronaphthalene-7,8-oxide + NADP+ + H2O (R07021, EC 1.14.14.1, 1.14.14.-). Catalysed by cytochrome P450 family 1 subfamily A1: CYP1A1; cytochrome P450 family 1 subfamily A2: CYP1A2; cytochrome P450 family 2 subfamily E1: CYP2E1.
  1-Nitronaphthalene-7,8-oxide => 1-Nitro-7-hydroxy-8-glutathionyl-7,8-dihydronaphthalene. 1-Nitronaphthalene-7,8-oxide + Glutathione <=> 1-Nitro-7-hydroxy-8-glutathionyl-7,8-dihydronaphthalene (R07023, EC 2.5.1.18). Catalysed by glutathione S-transferase: 100582253, GSTA4, 100583601, 100583757, 100584083, 100584415, GSTM4, GSTM2, GSTM1, GSTM3, 100589494, 100590747, MGST3, MGST2, MGST1, GSTO1, GSTO2, 100606903, GSTM5, 115835864; prostaglandin-H2 D-isomerase / glutathione transferase: HPGDS; glutathione S-transferase kappa 1: GSTK1; glutathione S-transferase P: 100580544.
  1-Nitronaphthalene-7,8-oxide => 1-Nitro-7-glutathionyl-8-hydroxy-7,8-dihydronaphthalene. 1-Nitronaphthalene-7,8-oxide + Glutathione <=> 1-Nitro-7-glutathionyl-8-hydroxy-7,8-dihydronaphthalene (R07024, EC 2.5.1.18). Catalysed by glutathione S-transferase: 100582253, GSTA4, 100583601, 100583757, 100584083, 100584415, GSTM4, GSTM2, GSTM1, GSTM3, 100589494, 100590747, MGST3, MGST2, MGST1, GSTO1, GSTO2, 100606903, GSTM5, 115835864; prostaglandin-H2 D-isomerase / glutathione transferase: HPGDS; glutathione S-transferase kappa 1: GSTK1; glutathione S-transferase P: 100580544.
  1-Nitronaphthalene-5,6-oxide => 1-Nitro-5-hydroxy-6-glutathionyl-5,6-dihydronaphthalene. 1-Nitronaphthalene-5,6-oxide + Glutathione <=> 1-Nitro-5-hydroxy-6-glutathionyl-5,6-dihydronaphthalene (R07025, EC 2.5.1.18). Catalysed by glutathione S-transferase: 100582253, GSTA4, 100583601, 100583757, 100584083, 100584415, GSTM4, GSTM2, GSTM1, GSTM3, 100589494, 100590747, MGST3, MGST2, MGST1, GSTO1, GSTO2, 100606903, GSTM5, 115835864; prostaglandin-H2 D-isomerase / glutathione transferase: HPGDS; glutathione S-transferase kappa 1: GSTK1; glutathione S-transferase P: 100580544.
  1-Nitronaphthalene-5,6-oxide => 1-Nitro-5-glutathionyl-6-hydroxy-5,6-dihydronaphthalene. 1-Nitronaphthalene-5,6-oxide + Glutathione <=> 1-Nitro-5-glutathionyl-6-hydroxy-5,6-dihydronaphthalene (R07026, EC 2.5.1.18). Catalysed by glutathione S-transferase: 100582253, GSTA4, 100583601, 100583757, 100584083, 100584415, GSTM4, GSTM2, GSTM1, GSTM3, 100589494, 100590747, MGST3, MGST2, MGST1, GSTO1, GSTO2, 100606903, GSTM5, 115835864; prostaglandin-H2 D-isomerase / glutathione transferase: HPGDS; glutathione S-transferase kappa 1: GSTK1; glutathione S-transferase P: 100580544.
  1-Nitronaphthalene-5,6-oxide => 1-Nitro-5,6-dihydroxy-dihydronaphthalene. 1-Nitronaphthalene-5,6-oxide + H2O <=> 1-Nitro-5,6-dihydroxy-dihydronaphthalene (R07027, EC 3.3.2.9). Catalysed by microsomal epoxide hydrolase: EPHX1.
  1-Nitronaphthalene => 1-Nitronaphthalene-5,6-oxide + 1-Nitronaphthalene-7,8-oxide. 1-Nitronaphthalene + NADPH + Oxygen + H+ <=> 1-Nitronaphthalene-5,6-oxide + NADP+ + H2O (R07022, EC 1.14.14.1, 1.14.14.-). Catalysed by cytochrome P450 family 1 subfamily A1: CYP1A1; cytochrome P450 family 1 subfamily A2: CYP1A2; cytochrome P450 family 2 subfamily E1: CYP2E1.
  Bromobenzene => Bromobenzene-3,4-oxide. Bromobenzene + NADPH + Oxygen + H+ <=> Bromobenzene-3,4-oxide + NADP+ + H2O (R07066, EC 1.14.14.-). Catalysed by cytochrome P450 family 2 subfamily E1: CYP2E1.
  Bromobenzene-3,4-oxide => 3,4-Dihydro-3-hydroxy-4-S-glutathionyl bromobenzene. Bromobenzene-3,4-oxide + Glutathione <=> 3,4-Dihydro-3-hydroxy-4-S-glutathionyl bromobenzene (R07069, EC 2.5.1.18). Catalysed by glutathione S-transferase: 100582253, GSTA4, 100583601, 100583757, 100584083, 100584415, GSTM4, GSTM2, GSTM1, GSTM3, 100589494, 100590747, MGST3, MGST2, MGST1, GSTO1, GSTO2, 100606903, GSTM5, 115835864; prostaglandin-H2 D-isomerase / glutathione transferase: HPGDS; glutathione S-transferase kappa 1: GSTK1; glutathione S-transferase P: 100580544.
  Bromobenzene-3,4-oxide => Bromobenzene-3,4-dihydrodiol. Bromobenzene-3,4-oxide + H2O <=> Bromobenzene-3,4-dihydrodiol (R07071, EC 3.3.2.9). Catalysed by microsomal epoxide hydrolase: EPHX1.
  4-Bromophenol => 4-Bromophenol-2,3-epoxide. 4-Bromophenol + NADPH + Oxygen + H+ <=> 4-Bromophenol-2,3-epoxide + NADP+ + H2O (R07075, EC 1.14.14.-). Catalysed by cytochrome P450 family 2 subfamily E1: CYP2E1.
  Bromobenzene => Bromobenzene-2,3-oxide. Bromobenzene + NADPH + Oxygen + H+ <=> Bromobenzene-2,3-oxide + NADP+ + H2O (R07068, EC 1.14.14.-). Catalysed by cytochrome P450 family 2 subfamily E1: CYP2E1.
  Bromobenzene-2,3-oxide => 2,3-Dihydro-2-S-glutathionyl-3-hydroxy bromobenzene. Bromobenzene-2,3-oxide + Glutathione <=> 2,3-Dihydro-2-S-glutathionyl-3-hydroxy bromobenzene (R07070, EC 2.5.1.18). Catalysed by glutathione S-transferase: 100582253, GSTA4, 100583601, 100583757, 100584083, 100584415, GSTM4, GSTM2, GSTM1, GSTM3, 100589494, 100590747, MGST3, MGST2, MGST1, GSTO1, GSTO2, 100606903, GSTM5, 115835864; prostaglandin-H2 D-isomerase / glutathione transferase: HPGDS; glutathione S-transferase kappa 1: GSTK1; glutathione S-transferase P: 100580544.
  Bromobenzene-2,3-oxide => Bromobenzene-2,3-dihydrodiol. Bromobenzene-2,3-oxide + H2O <=> Bromobenzene-2,3-dihydrodiol (R07072, EC 3.3.2.9). Catalysed by microsomal epoxide hydrolase: EPHX1.
  Benzo[a]pyrene => Benzo[a]pyrene-4,5-oxide + Benzo[a]pyrene-9,10-oxide + Benzo[a]pyrene-7,8-oxide. Benzo[a]pyrene + NADPH + Oxygen + H+ <=> Benzo[a]pyrene-9,10-oxide + NADP+ + H2O (R07079, EC 1.14.14.1, 1.14.14.-). Catalysed by cytochrome P450 family 1 subfamily A1: CYP1A1; cytochrome P450 family 1 subfamily B1: CYP1B1 (100583040); cytochrome P450 family 3 subfamily A4: 100593175; cytochrome P450 family 2 subfamily C9: 100591471.
  Benzo[a]pyrene-7,8-oxide => Benzo[a]pyrene-7,8-dihydrodiol. Benzo[a]pyrene-7,8-oxide + H2O <=> Benzo[a]pyrene-7,8-dihydrodiol (R07082, EC 3.3.2.9). Catalysed by microsomal epoxide hydrolase: EPHX1.
  Benzo[a]pyrene-7,8-dihydrodiol => 7,8-Dihydro-7-hydroxy-8-S-glutathionyl-benzo[a]pyrene. Benzo[a]pyrene-7,8-dihydrodiol + Glutathione <=> 7,8-Dihydro-7-hydroxy-8-S-glutathionyl-benzo[a]pyrene + H2O (R07084, EC 2.5.1.18). Catalysed by glutathione S-transferase: 100582253, GSTA4, 100583601, 100583757, 100584083, 100584415, GSTM4, GSTM2, GSTM1, GSTM3, 100589494, 100590747, MGST3, MGST2, MGST1, GSTO1, GSTO2, 100606903, GSTM5, 115835864; prostaglandin-H2 D-isomerase / glutathione transferase: HPGDS; glutathione S-transferase kappa 1: GSTK1; glutathione S-transferase P: 100580544.
  Benzo[a]pyrene-7,8-dihydrodiol => Benzo[a]pyrene-7,8-dihydrodiol-9,10-oxide. Benzo[a]pyrene-7,8-dihydrodiol + NADPH + Oxygen + H+ <=> Benzo[a]pyrene-7,8-dihydrodiol-9,10-oxide + NADP+ + H2O (R07085, EC 1.14.14.1, 1.14.14.-). Catalysed by cytochrome P450 family 1 subfamily A1: CYP1A1; cytochrome P450 family 1 subfamily B1: CYP1B1; cytochrome P450 family 3 subfamily A4: 100593175; cytochrome P450 family 2 subfamily C9: 100591471.
  9-Hydroxybenzo[a]pyrene => 9-Hydroxybenzo[a]pyrene-4,5-oxide. 9-Hydroxybenzo[a]pyrene + NADPH + Oxygen + H+ <=> 9-Hydroxybenzo[a]pyrene-4,5-oxide + NADP+ + H2O (R07087, EC 1.14.14.1, 1.14.14.-). Catalysed by cytochrome P450 family 1 subfamily A1: CYP1A1; cytochrome P450 family 1 subfamily B1: CYP1B1; cytochrome P450 family 3 subfamily A4: 100593175; cytochrome P450 family 2 subfamily C9: 100591471.
  Benzo[a]pyrene-4,5-oxide => 4,5-Dihydro-4-hydroxy-5-S-glutathionyl-benzo[a]pyrene. Benzo[a]pyrene-4,5-oxide + Glutathione <=> 4,5-Dihydro-4-hydroxy-5-S-glutathionyl-benzo[a]pyrene (R07083, EC 2.5.1.18). Catalysed by glutathione S-transferase: 100582253, GSTA4, 100583601, 100583757, 100584083, 100584415, GSTM4, GSTM2, GSTM1, GSTM3, 100589494, 100590747, MGST3, MGST2, MGST1, GSTO1, GSTO2, 100606903, GSTM5, 115835864; prostaglandin-H2 D-isomerase / glutathione transferase: HPGDS; glutathione S-transferase kappa 1: GSTK1; glutathione S-transferase P: 100580544.
  Benzo[a]pyrene => Benzo[a]pyrene-4,5-oxide + Benzo[a]pyrene-9,10-oxide + Benzo[a]pyrene-7,8-oxide. Benzo[a]pyrene + NADPH + Oxygen + H+ <=> Benzo[a]pyrene-7,8-oxide + NADP+ + H2O (R07080, EC 1.14.14.1, 1.14.14.-). Catalysed by cytochrome P450 family 1 subfamily A1: CYP1A1; cytochrome P450 family 1 subfamily B1: CYP1B1; cytochrome P450 family 3 subfamily A4: 100593175; cytochrome P450 family 2 subfamily C9: 100591471.
  Benzo[a]pyrene => Benzo[a]pyrene-4,5-oxide + Benzo[a]pyrene-9,10-oxide + Benzo[a]pyrene-7,8-oxide. Benzo[a]pyrene + NADPH + Oxygen + H+ <=> Benzo[a]pyrene-4,5-oxide + NADP+ + H2O (R07081, EC 1.14.14.1, 1.14.14.-). Catalysed by cytochrome P450 family 1 subfamily A1: CYP1A1; cytochrome P450 family 1 subfamily B1: CYP1B1; cytochrome P450 family 3 subfamily A4: 100593175; cytochrome P450 family 2 subfamily C9: 100591471.
  1,1-Dichloroethylene => 2,2-Dichloroacetaldehyde. 1,1-Dichloroethylene + NADPH + Oxygen + H+ <=> 2,2-Dichloroacetaldehyde + NADP+ + H2O (R07088, EC 1.14.14.-). Catalysed by cytochrome P450 family 2 subfamily E1: CYP2E1.
  2,2-Dichloroacetaldehyde => S-(2,2-Dichloro-1-hydroxy)ethyl glutathione. 2,2-Dichloroacetaldehyde + Glutathione <=> S-(2,2-Dichloro-1-hydroxy)ethyl glutathione (R07091, EC 2.5.1.18). Catalysed by glutathione S-transferase: 100582253, GSTA4, 100583601, 100583757, 100584083, 100584415, GSTM4, GSTM2, GSTM1, GSTM3, 100589494, 100590747, MGST3, MGST2, MGST1, GSTO1, GSTO2, 100606903, GSTM5, 115835864; prostaglandin-H2 D-isomerase / glutathione transferase: HPGDS; glutathione S-transferase kappa 1: GSTK1; glutathione S-transferase P: 100580544.
  1,1-Dichloroethylene => 1,1-Dichloroethylene epoxide. 1,1-Dichloroethylene + NADPH + Oxygen + H+ <=> 1,1-Dichloroethylene epoxide + NADP+ + H2O (R07089, EC 1.14.14.-). Catalysed by cytochrome P450 family 2 subfamily E1: CYP2E1.
  1,1-Dichloroethylene epoxide => 2-(S-Glutathionyl)acetyl chloride. 1,1-Dichloroethylene epoxide + Glutathione <=> 2-(S-Glutathionyl)acetyl chloride + Hydrochloric acid (R07092, EC 2.5.1.18). Catalysed by glutathione S-transferase: 100582253, GSTA4, 100583601, 100583757, 100584083, 100584415, GSTM4, GSTM2, GSTM1, GSTM3, 100589494, 100590747, MGST3, MGST2, MGST1, GSTO1, GSTO2, 100606903, GSTM5, 115835864; prostaglandin-H2 D-isomerase / glutathione transferase: HPGDS; glutathione S-transferase kappa 1: GSTK1; glutathione S-transferase P: 100580544.
  2-(S-Glutathionyl)acetyl chloride => 2-(S-Glutathionyl)acetyl glutathione. 2-(S-Glutathionyl)acetyl chloride + Glutathione <=> 2-(S-Glutathionyl)acetyl glutathione + Hydrochloric acid (R07094, EC 2.5.1.18). Catalysed by glutathione S-transferase: 100582253, GSTA4, 100583601, 100583757, 100584083, 100584415, GSTM4, GSTM2, GSTM1, GSTM3, 100589494, 100590747, MGST3, MGST2, MGST1, GSTO1, GSTO2, 100606903, GSTM5, 115835864; prostaglandin-H2 D-isomerase / glutathione transferase: HPGDS; glutathione S-transferase kappa 1: GSTK1; glutathione S-transferase P: 100580544.
  1,1-Dichloroethylene => Chloroacetyl chloride. 1,1-Dichloroethylene + NADPH + Oxygen + H+ <=> Chloroacetyl chloride + NADP+ + H2O (R07090, EC 1.14.14.-). Catalysed by cytochrome P450 family 2 subfamily E1: CYP2E1.
  Chloroacetyl chloride => S-(2-Chloroacetyl)glutathione. Chloroacetyl chloride + Glutathione <=> S-(2-Chloroacetyl)glutathione + Hydrochloric acid (R07093, EC 2.5.1.18). Catalysed by glutathione S-transferase: 100582253, GSTA4, 100583601, 100583757, 100584083, 100584415, GSTM4, GSTM2, GSTM1, GSTM3, 100589494, 100590747, MGST3, MGST2, MGST1, GSTO1, GSTO2, 100606903, GSTM5, 115835864; prostaglandin-H2 D-isomerase / glutathione transferase: HPGDS; glutathione S-transferase kappa 1: GSTK1; glutathione S-transferase P: 100580544.
  Trichloroethene => TCE epoxide. Trichloroethene + NADPH + Oxygen + H+ <=> TCE epoxide + NADP+ + H2O (R07098, EC 1.14.14.1, 1.14.14.-). Catalysed by cytochrome P450 family 1 subfamily A1: CYP1A1; cytochrome P450 family 1 subfamily A2: CYP1A2; cytochrome P450 family 2 subfamily E1: CYP2E1.
  Trichloroethene <=> Chloral. Trichloroethene + NADPH + Oxygen + H+ <=> Chloral + NADP+ + H2O (R07099, EC 1.14.14.1, 1.14.14.-). Catalysed by cytochrome P450 family 1 subfamily A1: CYP1A1; cytochrome P450 family 1 subfamily A2: CYP1A2; cytochrome P450 family 2 subfamily E1: CYP2E1.
  Chloral hydrate => Trichloroacetate. Chloral hydrate + NAD+ <=> Trichloroacetate + NADH + H+ (R07104, EC 1.2.1.5). Catalysed by aldehyde dehydrogenase (NAD(P)+): 100582304, 100582987, ALDH3A1 (100585710).
  Chloral hydrate => Trichloroethanol. Chloral hydrate + NADH + H+ <=> Trichloroethanol + NAD+ + H2O (R07105, EC 1.1.1.1). Catalysed by S-(hydroxymethyl)glutathione dehydrogenase / alcohol dehydrogenase: ADH5 (100592499); alcohol dehydrogenase 1/7: ADH7 (100589222), 100589790, 100590137, ADH1B (100590471); alcohol dehydrogenase 6: ADH6 (100590814); alcohol dehydrogenase 4: ADH4 (100591370).
  Trichloroethanol <=> Trichloroethanol glucuronide. Trichloroethanol + UDP-glucuronate <=> Trichloroethanol glucuronide + UDP (R07106, EC 2.4.1.17). Catalysed by glucuronosyltransferase: 100591991, 100592283, 100595401, 100595736, 100596311, 100596642, 100597206, 100598804, 100599361, 100599929, 100600348, 105738256.
  Trichloroethanol => Trichloroacetate. Trichloroethanol + 2 NADPH + 2 Oxygen + 2 H+ <=> Trichloroacetate + 2 NADP+ + 3 H2O (R07107, EC 1.14.14.-). Catalysed by cytochrome P450 family 2 subfamily E1: CYP2E1.
  Trichloroethene => S-(1,2-Dichlorovinyl)glutathione. Trichloroethene + Glutathione <=> S-(1,2-Dichlorovinyl)glutathione + Hydrochloric acid (R07100, EC 2.5.1.18). Catalysed by glutathione S-transferase: 100582253, GSTA4, 100583601, 100583757, 100584083, 100584415, GSTM4, GSTM2, GSTM1, GSTM3, 100589494, 100590747, MGST3, MGST2, MGST1, GSTO1, GSTO2, 100606903, GSTM5, 115835864; prostaglandin-H2 D-isomerase / glutathione transferase: HPGDS; glutathione S-transferase kappa 1: GSTK1; glutathione S-transferase P: 100580544.
  1,2-Dibromoethane => 2-Bromoacetaldehyde. 1,2-Dibromoethane + NADPH + Oxygen + H+ <=> 2-Bromoacetaldehyde + NADP+ + H2O + Hydrobromic acid (R07112, EC 1.14.14.-). Catalysed by cytochrome P450 family 2 subfamily E1: CYP2E1.
  2-Bromoacetaldehyde => S-(Formylmethyl)glutathione. 2-Bromoacetaldehyde + Glutathione <=> S-(Formylmethyl)glutathione + Hydrobromic acid (R07116, EC 2.5.1.18). Catalysed by glutathione S-transferase: 100582253, GSTA4, 100583601, 100583757, 100584083, 100584415, GSTM4, GSTM2, GSTM1, GSTM3, 100589494, 100590747, MGST3, MGST2, MGST1, GSTO1, GSTO2, 100606903, GSTM5, 115835864; prostaglandin-H2 D-isomerase / glutathione transferase: HPGDS; glutathione S-transferase kappa 1: GSTK1; glutathione S-transferase P: 100580544.
  1,2-Dibromoethane => Glutathione episulfonium ion. 1,2-Dibromoethane + Glutathione + H+ <=> Glutathione episulfonium ion + 2 Hydrobromic acid (R07113, EC 2.5.1.18). Catalysed by glutathione S-transferase: 100582253, GSTA4, 100583601, 100583757, 100584083, 100584415, GSTM4, GSTM2, GSTM1, GSTM3, 100589494, 100590747, MGST3, MGST2, MGST1, GSTO1, GSTO2, 100606903, GSTM5, 115835864; prostaglandin-H2 D-isomerase / glutathione transferase: HPGDS; glutathione S-transferase kappa 1: GSTK1; glutathione S-transferase P: 100580544.
  Aflatoxin B1 => Aflatoxin Q1. Aflatoxin B1 + Oxygen + NADPH + H+ <=> Aflatoxin Q1 + H2O + NADP+ (R09404, EC 1.14.14.1, 1.14.14.-). Catalysed by cytochrome P450 family 3 subfamily A4: 100593175; cytochrome P450 family 3 subfamily A5: CYP3A5 (100591599).
  Aflatoxin B1 => Aflatoxin M1. Aflatoxin B1 + Oxygen + NADPH + H+ <=> Aflatoxin M1 + H2O + NADP+ (R09405, EC 1.14.14.1). Catalysed by cytochrome P450 family 1 subfamily A2: CYP1A2.
  Aflatoxin M1 => Aflatoxin-M1-8,9-epoxide. Aflatoxin M1 + Oxygen + NADPH + H+ <=> Aflatoxin-M1-8,9-epoxide + H2O + NADP+ (R09406, EC 1.14.14.1). Catalysed by cytochrome P450 family 2 subfamily A13: CYP2A26 (100579248), 115830830.
  Aflatoxin B1 => Aflatoxin B1-endo-8,9-epoxide. Aflatoxin B1 + Oxygen + NADPH + H+ <=> Aflatoxin B1-endo-8,9-epoxide + H2O + NADP+ (R09407, EC 1.14.14.1). Catalysed by cytochrome P450 family 1 subfamily A2: CYP1A2.
  Aflatoxin B1 => Aflatoxin B1-exo-8,9-epoxide. Aflatoxin B1 + Oxygen + NADPH + H+ <=> Aflatoxin B1-exo-8,9-epoxide + H2O + NADP+ (R09408, EC 1.14.14.1, 1.14.14.-). Catalysed by cytochrome P450 family 1 subfamily A2: CYP1A2; cytochrome P450 family 2 subfamily A13: CYP2A26, 115830830; cytochrome P450 family 3 subfamily A4: 100593175; cytochrome P450 family 3 subfamily A5: CYP3A5.
  Aflatoxin B1-exo-8,9-epoxide => Aflatoxin B1exo-8,9-epoxide-GSH. Aflatoxin B1-exo-8,9-epoxide + Glutathione <=> Aflatoxin B1exo-8,9-epoxide-GSH (R09409, EC 2.5.1.18). Catalysed by glutathione S-transferase: 100582253, GSTA4, 100583601, 100583757, 100584083, 100584415, GSTM4, GSTM2, GSTM1, GSTM3, 100589494, 100590747, MGST3, MGST2, MGST1, GSTO1, GSTO2, 100606903, GSTM5, 115835864; prostaglandin-H2 D-isomerase / glutathione transferase: HPGDS; glutathione S-transferase kappa 1: GSTK1; glutathione S-transferase P: 100580544.
  Aflatoxin B1-exo-8,9-epoxide => Aflatoxin B1 diol. Aflatoxin B1-exo-8,9-epoxide + H2O <=> Aflatoxin B1 diol (R09410, EC 3.3.2.9). Catalysed by microsomal epoxide hydrolase: EPHX1.
  Aflatoxin B1 dialdehyde <=> 1,2,3,4-Tetrahydro-alpha,7-dihydroxy-beta-(hydroxymethyl)-9-methoxy-3,4-dioxocyclopenta[c][1]benzopyran-6-propanal (R09412). Catalysed by aflatoxin B1 aldehyde reductase: 100591666, 105737551.
  1,2,3,4-Tetrahydro-alpha,7-dihydroxy-beta-(hydroxymethyl)-9-methoxy-3,4-dioxocyclopenta[c][1]benzopyran-6-propanal <=> 6-[2,3-Dihydroxy-1-(hydroxymethyl)propyl]-1,2-dihydro-7-hydroxy-9-methoxy-cyclopenta[c][1]benzopyran-3,4-dione (R09414). Catalysed by aflatoxin B1 aldehyde reductase: 100591666, 105737551.
  Aflatoxin B1 dialdehyde <=> alpha-(1,2-Dihydroxyethyl)-1,2,3,4-tetrahydro-7-hydroxy-9-methoxy-3,4-dioxocyclopenta[c][1]benzopyran-6-acetaldehyde (R09413). Catalysed by aflatoxin B1 aldehyde reductase: 100591666, 105737551.
  alpha-(1,2-Dihydroxyethyl)-1,2,3,4-tetrahydro-7-hydroxy-9-methoxy-3,4-dioxocyclopenta[c][1]benzopyran-6-acetaldehyde <=> 6-[2,3-Dihydroxy-1-(hydroxymethyl)propyl]-1,2-dihydro-7-hydroxy-9-methoxy-cyclopenta[c][1]benzopyran-3,4-dione (R09415). Catalysed by aflatoxin B1 aldehyde reductase: 100591666, 105737551.
  7,12-Dimethylbenz[a]anthracene => 1a,11b-Dihydro-4,9-dimethylbenz[a]anthra[3,4-b]oxirene. 7,12-Dimethylbenz[a]anthracene + Oxygen + NADPH + H+ <=> 1a,11b-Dihydro-4,9-dimethylbenz[a]anthra[3,4-b]oxirene + H2O + NADP+ (R09416, EC 1.14.14.1). Catalysed by cytochrome P450 family 1 subfamily B1: CYP1B1.
  1a,11b-Dihydro-4,9-dimethylbenz[a]anthra[3,4-b]oxirene => trans-3,4-Dihydro-3,4-dihydroxy-7,12-dimethylbenz[a]anthracene. 1a,11b-Dihydro-4,9-dimethylbenz[a]anthra[3,4-b]oxirene + H2O <=> trans-3,4-Dihydro-3,4-dihydroxy-7,12-dimethylbenz[a]anthracene (R09417, EC 3.3.2.9). Catalysed by microsomal epoxide hydrolase: EPHX1.
  trans-3,4-Dihydro-3,4-dihydroxy-7,12-dimethylbenz[a]anthracene => (1aalpha,2beta,3alpha,11calpha)-1a,2,3,11c-Tetrahydro-6,11-dimethylbenzo[6,7]phenanthro[3,4-b]oxirene-2,3-diol. trans-3,4-Dihydro-3,4-dihydroxy-7,12-dimethylbenz[a]anthracene + Oxygen + NADPH + H+ <=> (1aalpha,2beta,3alpha,11calpha)-1a,2,3,11c-Tetrahydro-6,11-dimethylbenzo[6,7]phenanthro[3,4-b]oxirene-2,3-diol + H2O + NADP+ (R09418, EC 1.14.14.1). Catalysed by cytochrome P450 family 1 subfamily A1: CYP1A1; cytochrome P450 family 1 subfamily B1: CYP1B1.
  4-(N-Nitrosomethylamino)-1-(3-pyridyl)-1-butanone => 4-(Methylnitrosamino)-1-(3-pyridyl)-1-butanol. 4-(N-Nitrosomethylamino)-1-(3-pyridyl)-1-butanone + NADPH + H+ <=> 4-(Methylnitrosamino)-1-(3-pyridyl)-1-butanol + NADP+ (R09420, EC 1.1.1.146, 1.1.1.184, 1.3.1.20). Catalysed by carbonyl reductase 1: CBR1 (100595150); carbonyl reductase 3: CBR3 (100595496); 20alpha/3alpha-hydroxysteroid dehydrogenase / dihydrodiol dehydrogenase: 100605934; corticosteroid 11-beta-dehydrogenase isozyme 1: HSD11B1L (100585349), HSD11B1 (100593811).
  4-(Methylnitrosamino)-1-(3-pyridyl)-1-butanol => 1-(Methylnitrosoamino)-4-(3-pyridinyl)-1,4-butanediol. 4-(Methylnitrosamino)-1-(3-pyridyl)-1-butanol + Oxygen + NADPH + H+ <=> 1-(Methylnitrosoamino)-4-(3-pyridinyl)-1,4-butanediol + H2O + NADP+ (R09424, EC 1.14.14.1). Catalysed by cytochrome P450 family 2 subfamily A13: CYP2A26, 115830830.
  4-(Methylnitrosamino)-1-(3-pyridyl)-1-butanol => alpha-[3-[(Hydroxymethyl)nitrosoamino]propyl]-3-pyridinemethanol. 4-(Methylnitrosamino)-1-(3-pyridyl)-1-butanol + Oxygen + NADPH + H+ <=> alpha-[3-[(Hydroxymethyl)nitrosoamino]propyl]-3-pyridinemethanol + H2O + NADP+ (R09425, EC 1.14.14.1). Catalysed by cytochrome P450 family 2 subfamily A13: CYP2A26, 115830830.
  Links 4-(Methylnitrosamino)-1-(3-pyridyl)-1-butanol and 4-(Methylnitrosamino)-1-(3-pyridyl)-1-butanol glucuronide. 4-(Methylnitrosamino)-1-(3-pyridyl)-1-butanol + UDP-glucuronate <=> 4-(Methylnitrosamino)-1-(3-pyridyl)-1-butanol glucuronide + UDP (R09426, EC 2.4.1.17). Catalysed by glucuronosyltransferase: 100591991, 100592283, 100595401, 100595736, 100596311, 100596642, 100597206, 100598804, 100599361, 100599929, 100600348, 105738256.
  Links 4-(Methylnitrosamino)-1-(3-pyridyl)-1-butanol and NNAL-N-glucuronide. 4-(Methylnitrosamino)-1-(3-pyridyl)-1-butanol + UDP-glucuronate <=> NNAL-N-glucuronide + UDP (R09427, EC 2.4.1.17). Catalysed by glucuronosyltransferase: 100591991, 100592283, 100595401, 100595736, 100596311, 100596642, 100597206, 100598804, 100599361, 100599929, 100600348, 105738256.
  4-(N-Nitrosomethylamino)-1-(3-pyridyl)-1-butanone => 4-[(Hydroxymethyl)nitrosoamino]-1-(3-pyridinyl)-1-butanone. 4-(N-Nitrosomethylamino)-1-(3-pyridyl)-1-butanone + Oxygen + NADPH + H+ <=> 4-[(Hydroxymethyl)nitrosoamino]-1-(3-pyridinyl)-1-butanone + H2O + NADP+ (R09421, EC 1.14.14.1, 1.14.14.-). Catalysed by cytochrome P450 family 2 subfamily E1: CYP2E1; cytochrome P450 family 2 subfamily A13: CYP2A26, 115830830; cytochrome P450 family 2 subfamily D6: 100580051, 100593769, CYP2D6 (100606221).
  4-(N-Nitrosomethylamino)-1-(3-pyridyl)-1-butanone => 4-Hydroxy-4-(methylnitrosoamino)-1-(3-pyridinyl)-1-butanone. 4-(N-Nitrosomethylamino)-1-(3-pyridyl)-1-butanone + Oxygen + NADPH + H+ <=> 4-Hydroxy-4-(methylnitrosoamino)-1-(3-pyridinyl)-1-butanone + H2O + NADP+ (R09423, EC 1.14.14.1, 1.14.14.-). Catalysed by cytochrome P450 family 1 subfamily A1: CYP1A1; cytochrome P450 family 2 subfamily A13: CYP2A26, 115830830; cytochrome P450 family 3 subfamily A4: 100593175.
  7,12-Dimethylbenz[a]anthracene => 7-Hydroxymethyl-12-methylbenz[a]anthracene. 7,12-Dimethylbenz[a]anthracene + Oxygen + NADPH + H+ <=> 7-Hydroxymethyl-12-methylbenz[a]anthracene + H2O + NADP+ (R09441, EC 1.14.14.-). Catalysed by cytochrome P450 family 2 subfamily B6: CYP2B6.
  7-Hydroxymethyl-12-methylbenz[a]anthracene => 7-Hydroxymethyl-12-methylbenz[a]anthracene sulfate. 7-Hydroxymethyl-12-methylbenz[a]anthracene + 3'-Phosphoadenylyl sulfate <=> 7-Hydroxymethyl-12-methylbenz[a]anthracene sulfate + Adenosine 3',5'-bisphosphate (R09444, EC 2.8.2.14). Catalysed by bile-salt sulfotransferase: SULT2A1 (100603984).
  7,12-Dimethylbenz[a]anthracene => 7,12-Dimethylbenz[a]anthracene 5,6-oxide. 7,12-Dimethylbenz[a]anthracene + Oxygen + NADPH + H+ <=> 7,12-Dimethylbenz[a]anthracene 5,6-oxide + H2O + NADP+ (R09442, EC 1.14.14.1). Catalysed by cytochrome P450 family 1 subfamily A1: CYP1A1; cytochrome P450 family 1 subfamily B1: CYP1B1.
  7,12-Dimethylbenz[a]anthracene 5,6-oxide => trans-5,6-Dihydro-5,6-dihydroxy-7,12-dimethylbenz[a]anthracene. 7,12-Dimethylbenz[a]anthracene 5,6-oxide + H2O <=> trans-5,6-Dihydro-5,6-dihydroxy-7,12-dimethylbenz[a]anthracene (R09443, EC 3.3.2.9). Catalysed by microsomal epoxide hydrolase: EPHX1.
